One subsystem of 2699836.3 (emmamglass/ProbioticsAndWomensHealth), a genome-scale metabolic model of Staphylococcus roterodami: 7 reactions and 10 genes.
The model file names no subsystems; reactions are grouped by the subsystem or pathway that their identifiers have in BiGG, VMH, KEGG or MetaCyc, so a group may be only a fragment of its pathway.
The model names genes by KEGG entries, such as suh:SAMSHR1132_08650. These are probably homologs, not this organism's own genes.

reaction | equation | compartment | EC | gene rule | PMID
Udp-N-Acetylmuramoyl-L-Alanyl-D-Glutamate:L-Lysine Gamma-Ligase (Adp-Forming) | L-Lysine + UDP-N-acetylmuramoyl-L-alanyl-D-glutamate + ATP → UDP-N-acetylmuramoyl-L-alanyl-D-glutamyl-L-lysine + ADP + Phosphate + H+ | cytosol | 6.3.2.7 | suh:SAMSHR1132_08650 | -
Udp-N-Acetylmuramoyl-L-Alanyl-D-Glutamyl-L-Lysine:Alanyl-D-Alanine Ligase (Adp-Forming) | ATP + Ala-Ala + UDP-N-acetylmuramoyl-L-alanyl-D-glutamyl-L-lysine ⇌ UDP-N-acetylmuramoyl-L-alanyl-D-glutamyl-L-lysyl-D-alanyl-D-alanine + ADP + Phosphate + H+ | cytosol | 6.3.2.10 | halk:CUU95_12670 or slac:SKTS_14590 or hmo:HM1_1592 or suh:SAMSHR1132_19060 | -
Undecaprenyl-diphosphate phosphohydrolase | Bactoprenyl diphosphate + H2O → Phosphate + 2 H+ + Undecaprenylphosphate | cytosol | 3.6.1.27 | sam:MW1306 or suh:SAMSHR1132_06290 or marr:BKP56_04520 | -
Udpmurac(Oyl-L-Ala-D-Gamma-Glu-L-Lys-D-Ala-D-Ala):Undecaprenyl-Phosphate Phospho-N-Acetylmuramoyl-Pentapeptide-Transferase | Undecaprenylphosphate + UDPMurAc(oyl-L-Ala-D-gamma-Glu-L-Lys-D-Ala-D-Ala) ⇌ MurAc(oyl-L-Ala-D-gamma-Glu-L-Lys-D-Ala-D-Ala)-diphospho- undecaprenol + UMP | cytosol | 2.7.8.13 | suh:SAMSHR1132_10240 | -
Udp-N-Acetylmuramoyl-L-Alanyl-Gamma-D-Glutamyl-Meso-2,6-Diaminopimeloyl-D-Alanyl-D-Alanine:Undecaprenyl-Phosphate Phospho-N-Acetylmuramoyl-Pentapeptide-Transferase | UDP-N-acetylmuramoyl-L-alanyl-D-glutamyl-6-carboxy-L-lysyl-D-alanyl- D-alanine + Undecaprenylphosphate ⇌ Undecaprenyl-diphospho-N-acetylmuramoyl-L-alanyl-D-glutamyl-meso-2-6-diaminopimeloyl-D-alanyl-D-alanine + UMP | cytosol | 2.7.8.13 | suh:SAMSHR1132_10240 | -
Udp-N-Acetyl-D-Glucosamine:Undecaprenyl-Diphospho-N-Acetylmuramoyl-L-Alanyl-Gamma-D-Glutamyl-Meso-2,6-Diaminopimeloyl-D-Alanyl-D-Alanine 4-Beta-N-Acetylglucosaminlytransferase | Undecaprenyl-diphospho-N-acetylmuramoyl-L-alanyl-D-glutamyl-meso-2-6-diaminopimeloyl-D-alanyl-D-alanine + UDP-N-acetylglucosamine ⇌ Undecaprenyl-diphospho-N-acetylmuramoyl--N-acetylglucosamine-L-ala-D-glu-meso-2-6-diaminopimeloyl-D-ala-D-ala + UDP | cytosol | 2.4.1.227 | suh:SAMSHR1132_12580 | -
Udp-N-Acetyl-D-Glucosamine:N-Acetyl-Alpha-D-Muramyl(Oyl-L-Ala-Gamma-D-Glu-L-Lys-D-Ala-D-Ala)-Diphosphoundecaprenol 4-Beta-N-Acetylglucosaminlytransferase | UDP-N-acetylglucosamine + MurAc(oyl-L-Ala-D-gamma-Glu-L-Lys-D-Ala-D-Ala)-diphospho- undecaprenol ⇌ Undecaprenyl-diphospho-N-acetylmuramoyl-(N-acetylglucosamine)-L-alanyl-gamma-D-glutamyl-L-lysyl-D-alanyl-D-alanine + UDP | cytosol | 2.4.1.227 | suh:SAMSHR1132_12580 | -

Genes: suh:SAMSHR1132_08650, suh:SAMSHR1132_10240, sam:MW1306, suh:SAMSHR1132_06290, marr:BKP56_04520, halk:CUU95_12670, slac:SKTS_14590, hmo:HM1_1592, suh:SAMSHR1132_19060, suh:SAMSHR1132_12580

Subsystem: Peptidoglycan biosynthesis